Pathway: Mucin type O-glycan biosynthesis - Canis lupus familiaris (dog)
KEGG pathway cfa00512
Organism: Canis lupus familiaris (dog) (Eukaryotes > Animals > Mammals > Carnivora)
Projected from a reference pathway through KEGG orthologs, so not all of it need apply to this organism.
Class: Metabolism > Glycan biosynthesis and metabolism

O-glycans are a class of glycans that modify serine or threonine residues of proteins. Biosynthesis of O-glycans starts from the transfer of N-acetylgalactosamine (GalNAc) to serine or threonine. The first GalNAc may be extended with sugars including galactose, N-acetylglucosamine, fucose, or sialic acid, but not mannose, glucose, or xylose. Depending on the sugars added, there are four common O-glycan core structures, cores 1 through 4, and an additional four, cores 5 though 8. Mucins are highly O-glycosylated glycoproteins ubiquitous in mucous secretions on cell surfaces and in body fluids. Mucin O-glycans can be branched, and many sugars or groups of sugars are antigenic. Important modifications of mucin O-glycans include O-acetylation of sialic acid and O-sulfation of galactose and N-acetylglucosamine.

[O-glycan biosynthesis, mucin type core (module M00056, complete in this genome)]
1) [Protein]-L-serine + UDP-N-acetyl-D-galactosamine => Tn antigen. UDP-N-acetyl-D-galactosamine + [Protein]-L-serine <=> UDP + Tn antigen (R05907, EC 2.4.1.41). Catalysed by polypeptide N-acetylgalactosaminyltransferase: GALNT12 (474777), GALNT16 (480370), GALNT6 (607787), GALNT15 (477056), GALNT17 (489790), GALNT11 (482809), GALNT14 (483025), GALNT13 (478753), GALNT1 (480161), GALNT18 (485390), GALNT10 (489165), GALNT5 (488359), GALNTL5 (611040), GALNT7 (486771), GALNT3 (478774), GALNTL6 (486063), GALNT9 (486224), GALNT8 (486734), GALNT2 (100682763), 102152620.
2) Tn antigen => Thomsen-Friedenreich antigen. UDP-D-galactose + Tn antigen <=> UDP + Thomsen-Friedenreich antigen (R05908, EC 2.4.1.122). Catalysed by glycoprotein-N-acetylgalactosamine 3-beta-galactosyltransferase: C1GALT1 (482314); C1GALT1-specific chaperone 1: C1GALT1C1 (100685864), C1GALT1C1L (106559390).
3) Thomsen-Friedenreich antigen => (Gal)1 (GalNAc)1 (GlcNAc)1 (Ser/Thr)1. UDP-N-acetyl-D-glucosamine + Thomsen-Friedenreich antigen <=> UDP + G00025 (R05912, EC 2.4.1.102). Catalysed by beta-1,3-galactosyl-O-glycosyl-glycoprotein beta-1,6-N-acetylglucosaminyltransferase: GCNT1 (484158); N-acetylglucosaminyltransferase 3, mucin type: GCNT3 (487578); beta-1,6-N-acetylglucosaminyltransferase 4: GCNT4 (488946).
4) From the product of step 1: Tn antigen => (GalNAc)1 (GlcNAc)1 (Ser/Thr)1. UDP-N-acetyl-D-glucosamine + Tn antigen <=> UDP + G00028 (R05909, EC 2.4.1.147). Catalysed by acetylgalactosaminyl-O-glycosyl-glycoprotein beta-1,3-N-acetylglucosaminyltransferase: B3GNT6 (485176).
5) (GalNAc)1 (GlcNAc)1 (Ser/Thr)1 => (GalNAc)1 (GlcNAc)2 (Ser/Thr)1. UDP-N-acetyl-D-glucosamine + G00028 <=> UDP + G00029 (R05915, EC 2.4.1.148). Catalysed by N-acetylglucosaminyltransferase 3, mucin type: GCNT3.
6) From the product of step 1: Tn antigen => (GalNAc)1 (GlcNAc)1 (Ser/Thr)1. UDP-N-acetyl-D-glucosamine + Tn antigen <=> UDP + G00031 (R05910, EC 2.4.1.102). Catalysed by beta-1,3-galactosyl-O-glycosyl-glycoprotein beta-1,6-N-acetylglucosaminyltransferase: GCNT1.

[Further reactions]
Tn antigen => Sialyl-Tn antigen. CMP-N-acetylneuraminate + Tn antigen <=> CMP + Sialyl-Tn antigen (R05911, EC 2.4.3.3). Catalysed by alpha-N-acetylgalactosaminide alpha-2,6-sialyltransferase (sialyltransferase 7A): ST6GALNAC1 (100049002).
Thomsen-Friedenreich antigen => Sialyl T antigen. CMP-N-acetylneuraminate + Thomsen-Friedenreich antigen <=> CMP + Sialyl T antigen (R05913, EC 2.4.3.4). Catalysed by beta-galactoside alpha-2,3-sialyltransferase (sialyltransferase 4A): ST3GAL1 (482050); beta-galactoside alpha-2,3-sialyltransferase (sialyltransferase 4B): ST3GAL2 (489714).
Sialyl T antigen => (Gal)1 (GalNAc)1 (Neu5Ac)2 (Ser/Thr)1. CMP-N-acetylneuraminate + Sialyl T antigen <=> CMP + G00027 (R05914, EC 2.4.3.3, 2.4.3.7). Catalysed by N-acetylgalactosaminide alpha-2,6-sialyltransferase (sialyltransferase 7C): ST6GALNAC3 (490205); N-acetylgalactosaminide alpha-2,6-sialyltransferase (sialyltransferase 7D): ST6GALNAC4 (609133); alpha-N-acetylgalactosaminide alpha-2,6-sialyltransferase (sialyltransferase 7A): ST6GALNAC1; alpha-N-acetylgalactosaminide alpha-2,6-sialyltransferase (sialyltransferase 7B): ST6GALNAC2 (100049005).
Thomsen-Friedenreich antigen => (Gal)1 (GalNAc)1 (Neu5Ac)1 (Ser/Thr)1. CMP-N-acetylneuraminate + Thomsen-Friedenreich antigen <=> CMP + G10794 (R12704, EC 2.4.3.3). Catalysed by alpha-N-acetylgalactosaminide alpha-2,6-sialyltransferase (sialyltransferase 7A): ST6GALNAC1; alpha-N-acetylgalactosaminide alpha-2,6-sialyltransferase (sialyltransferase 7B): ST6GALNAC2.
Thomsen-Friedenreich antigen => (Gal)1 (GalNAc)1 (GlcNAc)1 (Ser/Thr)1. UDP-N-acetyl-D-glucosamine + Thomsen-Friedenreich antigen <=> UDP + G13153 (R12705). Catalysed by beta-1,3-N-acetylglucosaminyltransferase 3: B3GNT3 (484831).
(GalNAc)1 (GlcNAc)1 (Ser/Thr)1 => (Gal)1 (GalNAc)1 (GlcNAc)1 (Ser/Thr)1. UDP-D-galactose + G00031 <=> UDP + G00032 (R07628, EC 2.4.1.-). Catalysed by beta-1,4-galactosyltransferase 5: B4GALT5 (485920).

[Compounds on the reference map, across all species]
[Protein]-L-serine; Tn antigen; Thomsen-Friedenreich antigen; (Gal)1 (GalNAc)1 (GlcNAc)1 (Ser/Thr)1; Sialyl T antigen; (Gal)1 (GalNAc)1 (Neu5Ac)2 (Ser/Thr)1; (GalNAc)1 (GlcNAc)1 (Ser/Thr)1; (GalNAc)1 (GlcNAc)2 (Ser/Thr)1; (GalNAc)2 (Ser/Thr)1; (GalNAc)1 (GlcNAc)1 (Ser/Thr)1; (Gal)1 (GalNAc)1 (GlcNAc)1 (Ser/Thr)1; (GalNAc)2 (Ser/Thr)1; (Gal)1 (GalNAc)1 (Ser/Thr)1; Sialyl-Tn antigen; UDP-N-acetyl-D-galactosamine; (Gal)1 (GalNAc)1 (Neu5Ac)1 (Ser/Thr)1; (Gal)1 (GalNAc)1 (GlcNAc)1 (Ser/Thr)1

[Modules complete in this genome]
O-glycan biosynthesis, mucin type core (M00056)

[Related pathways]
Glycosaminoglycan biosynthesis - keratan sulfate

[References]
Brockhausen I. Pathways of O-glycan biosynthesis in cancer cells. Biochim Biophys Acta 1473:67-95 (1999) doi:10.1016/S0304-4165(99)00170-1
Iwai T et al. Molecular cloning and characterization of a novel UDP-GlcNAc:GalNAc-peptide beta1,3-N-acetylglucosaminyltransferase (beta 3Gn-T6), an enzyme synthesizing the core 3 structure of O-glycans. J Biol Chem 277:12802-9 (2002) doi:10.1074/jbc.M112457200
Korekane H et al. Purification and cDNA cloning of UDP-GlcNAc:GlcNAcbeta1-3Galbeta1-4Glc(NAc)-R [GlcNAc to Gal]beta1,6N-acetylglucosaminyltransferase from rat small intestine: a major carrier of dIGnT activity in rat small intestine. Glycobiology 13:387-400 (2003) doi:10.1093/glycob/cwg044
van Die I et al. The acceptor substrate specificity of human beta4-galactosyltransferase V indicates its potential function in O-glycosylation. FEBS Lett 450:52-6 (1999) doi:10.1016/S0014-5793(99)00462-7
Marcos NT et al. Role of the human ST6GalNAc-I and ST6GalNAc-II in the synthesis of the cancer-associated sialyl-Tn antigen. Cancer Res 64:7050-7 (2004) doi:10.1158/0008-5472.CAN-04-1921
Lee YC et al. Molecular cloning and functional expression of two members of mouse NeuAcalpha2,3Galbeta1,3GalNAc GalNAcalpha2,6-sialyltransferase family, ST6GalNAc  III and IV. J Biol Chem 274:11958-67 (1999) doi:10.1074/jbc.274.17.11958
Kudelka MR et al. Simple sugars to complex disease--mucin-type O-glycans in cancer. Adv Cancer Res 126:53-135 (2015) doi:10.1016/bs.acr.2014.11.002
Yeh JC et al. Novel sulfated lymphocyte homing receptors and their control by a Core1 extension beta 1,3-N-acetylglucosaminyltransferase. Cell 105:957-69 (2001) doi:10.1016/S0092-8674(01)00394-4
